Alanine and Aspartate Metabolism in Methylocapsa acidiphila B2
Subsystem of EMBL GEMs Methylocapsa acidiphila B2, a genome-scale metabolic model of Methylocapsa acidiphila B2. It holds 6 reactions and 9 genes.
The model file names no subsystems; reactions are grouped by the subsystem or pathway that their identifiers have in BiGG, VMH, KEGG or MetaCyc, so a group may be only a fragment of its pathway.

- L-Alanine <=> D-Alanine in the cytosol. Alanine racemase (EC 5.1.1.1), encoded by WP_026605604.1 or WP_026606413.1.
- L-Asparagine + H2O => L-Aspartate + Ammonium in the cytosol. L-asparaginase (EC 3.5.1.38), encoded by WP_084143556.1.
- L-Aspartate + ATP + L-Glutamine + H2O => AMP + L-Asparagine + L-Glutamate + H+ + Diphosphate in the cytosol. Asparagine synthase (glutamine-hydrolysing) (EC 6.3.5.4), encoded by WP_026606747.1 or WP_084143531.1.
- 2-Oxoglutarate + L-Aspartate <=> L-Glutamate + Oxaloacetate in the cytosol. Aspartate transaminase (EC 2.6.1.1), encoded by WP_026608114.1 or WP_084143905.1.
- L-Aspartate + H2O + O2 => Hydrogen peroxide + Ammonium + Oxaloacetate in the cytosol. L-aspartate oxidase (EC 1.4.3.2), encoded by WP_026606445.1.
- L-Aspartate => Fumarate + Ammonium in the cytosol. L-aspartase (EC 4.3.1.1), encoded by WP_084143913.1.